Pathway: Carbapenem biosynthesis - Gulosibacter sediminis
KEGG pathway gsd00332
Organism: Gulosibacter sediminis (Prokaryotes > Bacteria > Actinomycetota > Gulosibacter)
Projected from a reference pathway through KEGG orthologs, so not all of it need apply to this organism.
Class: Metabolism > Biosynthesis of other secondary metabolites

Carbapenems are broad-spectrum beta-lactam antibiotics, which are often considered as the antibiotics of last resort. A naturally occurring carbapenem, thienamycin, was first discovered in Streptomyces cattleya. This diagram shows how a simple carbapenem, carbapenem-3-carboxylate, is synthesized from malonyl-CoA and pyrroline-5-carboxylate. For structurally complex carbapenems, such as thienamycin, olivanic acid, epi-thienamycin and carbapenems of the OA-6129 group, uncertainty remains about the mechanism and timing for the inversion of the C-5 carbapenam bridgehead, the desaturation of the C-2/C-3 bond and the attachment of the C-2 and C-6 side chains.

## Reactions
  L-Glutamate => L-Glutamyl 5-phosphate. ATP + L-Glutamate <=> ADP + L-Glutamyl 5-phosphate (R00239, EC 2.7.2.11). Catalysed by glutamate 5-kinase: proB (M3M28_05965).
  L-Glutamyl 5-phosphate => L-Glutamate 5-semialdehyde. L-Glutamate 5-semialdehyde + Orthophosphate + NADP+ <=> L-Glutamyl 5-phosphate + NADPH + H+ (R03313, EC 1.2.1.41). Catalysed by glutamate-5-semialdehyde dehydrogenase: M3M28_05970.
